Organism: Pleurotus ostreatus. Proteins placed by automatic annotation (unreviewed entries).

Sub-pathway: N(2)-acetyl-L-ornithine from L-glutamate
Step 1 of 4: amino-acid N-acetyltransferase (EC 2.3.1.1). Genes: ARG2 (PC9H_003482, A0A8H7A1I7)
  L-glutamate + acetyl-CoA = N-acetyl-L-glutamate + CoA + H(+) [RHEA:24292]
Step 1 of 4: amino-acid N-acetyltransferase (EC 2.3.1.1); glutamate N-acetyltransferase (EC 2.3.1.35). Genes: PC9H_004223 (A0A8H7A2W7)
  L-glutamate + acetyl-CoA = N-acetyl-L-glutamate + CoA + H(+) [RHEA:24292]
  N(2)-acetyl-L-ornithine + L-glutamate = N-acetyl-L-glutamate + L-ornithine [RHEA:15349]
Step 2 of 4: acetylglutamate kinase (EC 2.7.2.8). Genes: PC9H_002214 (A0A8H6ZIA0)
  N-acetyl-L-glutamate + ATP = N-acetyl-L-glutamyl 5-phosphate + ADP [RHEA:14629]

Not placed at a step:
Other members. Genes: PC9H_010163 (A0A8H6ZR30), ARG1 (PC9H_006430, A0A8H6ZTS0)

Pathway: L-arginine biosynthesis (amino-acid biosynthesis) in Pleurotus ostreatus.
